# Protein homeostasis > proteolysis > serine-type peptidase activities > chloroplast Clp-type protease complex > non-proteolytic core component ClpR

Organism: Ananas comosus
Source: MapMan bin assignment (PLAZA 5.0)

Genes assigned to this bin (4):
- Aco001867
- Aco005909
- Aco027648
- LOC109727477 (ATP-dependent Clp protease proteolytic subunit-related protein 4, chloroplastic)

Identifier: 19.4.2.9.2
Parent bin: Protein homeostasis > proteolysis > serine-type peptidase activities > chloroplast Clp-type protease complex
